Alpha-ribazole biosynthesis in Corynebacterium mustelae

Class: Nucleoside biosynthesis. Proteins placed by automatic annotation (unreviewed entries).

Sub-pathway: alpha-ribazole from 5,6-dimethylbenzimidazole
Step 1 of 2: nicotinate-nucleotide--dimethylbenzimidazole phosphoribosyltransferase (EC 2.4.2.21). Genes: cobT (CMUST_11040, A0A0G3H3W4)
  5,6-dimethylbenzimidazole + nicotinate beta-D-ribonucleotide = alpha-ribazole 5'-phosphate + nicotinate + H(+) [RHEA:11196]
